Protein biosynthesis > ribosome biogenesis > large ribosomal subunit (LSU)
Dioscorea dumetorum, MapMan bin assignment (PLAZA 5.0)

Identifier: 17.1.2
Parent bin: Protein biosynthesis > ribosome biogenesis
Child terms with annotated genes: Protein biosynthesis > ribosome biogenesis > large ribosomal subunit (LSU) > LSU proteome (163); Protein biosynthesis > ribosome biogenesis > large ribosomal subunit (LSU) > LSU processome (70)

Protein biosynthesis > ribosome biogenesis > large ribosomal subunit (LSU) > LSU proteome (163):
DDU002G0443, DDU002G0486, DDU002G0621, DDU010G0008, DDU033G0027, DDU034G0010, DDU036G0015, DDU046G0013, DDU049G0226, DDU049G0246, DDU049G0589, DDU049G0597, DDU059G0098, DDU059G0174, DDU059G0186, DDU059G0392, DDU069G0012, DDU088G0018, DDU088G0064, DDU091G0001, DDU094G0006, DDU102G0035, DDU102G0039, DDU123G0048, DDU135G0010,
DDU137G0025, DDU147G0013, DDU151G0026, DDU153G0021, DDU171G0050, DDU172G0006, DDU219G0005, DDU239G0004, DDU239G0013, DDU240G0004, DDU240G0014, DDU240G0025, DDU241G0019, DDU256G0109, DDU256G0128, DDU256G0177, DDU256G0194, DDU256G0209, DDU256G0696, DDU256G0757, DDU259G0003, DDU269G0012, DDU269G0013, DDU272G0035, DDU272G0157,
DDU272G0198, DDU273G0420, DDU285G0008, DDU286G0022, DDU292G0023, DDU314G0172, DDU335G0008, DDU353G0019, DDU368G0009, DDU372G0005, DDU386G0021, DDU407G0494, DDU407G0639, DDU413G0009, DDU419G0019, DDU424G0020, DDU427G0004, DDU430G0060, DDU440G0238, DDU465G0008, DDU469G0146, DDU469G0158, DDU469G0184, DDU477G0127, DDU479G0015,
DDU479G0065, DDU486G0121, DDU500G0002, DDU500G0216, DDU506G0093, DDU506G0127, DDU506G0203, DDU509G0248, DDU512G0018, DDU512G0105, DDU512G0300, DDU521G0295, DDU524G0018, DDU524G0106, DDU524G0499, DDU525G0011, DDU534G0014, DDU539G0020, DDU550G0202, DDU550G0492, DDU550G0640, DDU553G0003, DDU556G0241, DDU556G0376, DDU556G0463,
DDU556G0539, DDU556G0619, DDU556G0997, DDU564G0019, DDU565G0066, DDU565G0362, DDU598G0009, DDU602G0022, DDU610G0027, DDU612G0030, DDU613G0501, DDU613G0547, DDU613G0692, DDU616G0004, DDU637G0077, DDU643G0086, DDU681G0124, DDU689G0308, DDU689G0344, DDU689G0463, DDU689G0465, DDU693G0052, DDU693G0167, DDU709G0012, DDU739G0247,
DDU739G0469, DDU739G0473, DDU739G0482, DDU739G0519, DDU739G0568, DDU743G0059, DDU743G0142, DDU757G0009, DDU775G0027, DDU775G0331, DDU778G0002, DDU788G0025, DDU789G0011, DDU801G0379, DDU824G0005, DDU835G0015, DDU847G0001, DDU854G0010, DDU857G0028, DDU857G0029, DDU871G0010, DDU876G0012, DDU879G0037, DDU879G0161, DDU879G0250,
DDU879G0262, DDU879G0367, DDU879G0503, DDU879G0514, DDU888G0070, DDU888G0114, DDU889G0003, DDU892G0003, DDU898G0016, DDU908G0005, DDU914G0056, DDU914G0183, DDU914G0196

Protein biosynthesis > ribosome biogenesis > large ribosomal subunit (LSU) > LSU processome (70):
DDU316G0018, DDU890G0019, DDU250G0014, DDU256G0377, DDU220G0006, DDU479G0071, DDU550G0655, DDU556G0734, DDU372G0004, DDU644G0001, DDU049G0394, DDU642G0006, DDU637G0138, DDU733G0016, DDU587G0015, DDU444G0141, DDU002G0394, DDU315G0026, DDU421G0079, DDU407G0713, DDU173G0005, DDU693G0571, DDU423G0043, DDU215G0012, DDU253G0019,
DDU693G0307, DDU879G0465, DDU550G0583, DDU857G0018, DDU556G1319, DDU305G0037, DDU256G0640, DDU059G0386, DDU413G0018, DDU869G0010, DDU386G0025, DDU550G0091, DDU251G0016, DDU509G0246, DDU444G0018, DDU506G0238, DDU412G0006, DDU491G0013, DDU440G0034, DDU273G0308, DDU613G0262, DDU115G0060, DDU521G0474, DDU675G0002, DDU407G0363,
DDU500G0106, DDU521G0319, DDU174G0038, DDU115G0020, DDU739G0548, DDU847G0011, DDU509G0337, DDU359G0016, DDU506G0320, DDU565G0235, DDU524G0020, DDU407G0176, DDU256G0516, DDU423G0040, DDU506G0318, DDU829G0009, DDU613G0393, DDU440G0049, DDU393G0010, DDU272G0167
